Mureine biosynthesis in Maritalea myrionectae HL2708#5

Genome GCF_003433515.1 (Alphaproteobacteria); 10 of 11 orthologous groups present.

- MurA, UDP-N-acetylglucosamine enolpyruvyl transferase (COG0766; EC 2.5.1.7): MXMO3_RS14315 (WP_027833741.1, 430 aa)
- MurB, UDP-N-acetylmuramate dehydrogenase (COG0812; 1.3.1.98): MXMO3_RS07075 (WP_027834449.1, 325 aa)
- MurC, UDP-N-acetylmuramate-alanine ligase (COG0773; EC 6.3.2.8): MXMO3_RS07070 (WP_027834450.1, 470 aa)
- MurD, UDP-N-acetylmuramoylalanine-D-glutamate ligase (COG0771; EC 6.3.2.9): MXMO3_RS06145 (WP_162889148.1, 432 aa)
- MurE, UDP-N-acetylmuramyl tripeptide synthase (COG0769; EC 6.3.2.13): MXMO3_RS07045 (WP_084634070.1, 479 aa)
- MurF, UDP-N-acetylmuramyl pentapeptide synthase (COG0770; EC 6.3.2.10): MXMO3_RS07050 (WP_162889168.1, 470 aa), MXMO3_RS14355 (WP_162889288.1, 413 aa)
- Rfe, UDP-N-acetylmuramyl pentapeptide phosphotransferase/UDP-N-acetylglucosamine-1-phosphate transferase (COG0472; EC 2.7.8.13): MXMO3_RS07055 (WP_027834453.1, 361 aa)
- MurG, UDP-N-acetylglucosamine:LPS N-acetylglucosamine transferase (COG0707; EC 2.4.1.227): MXMO3_RS07065 (WP_027834451.1, 363 aa)
- DdlA, D-alanine-D-alanine ligase (COG1181; EC 6.3.2.4): MXMO3_RS07080 (WP_117395408.1, 306 aa)
- Alr, Alanine racemase (COG0787; EC 5.1.1.1): MXMO3_RS12185 (WP_027833391.1, 376 aa)
Not found in this genome: MurI (COG0796)
